# FoxO signaling pathway - Astur gentilis (Northern goshawk)
KEGG pathway agen04068
Organism: Astur gentilis (Northern goshawk) (Eukaryotes > Animals > Birds > Accipitriformes)
Projected from a reference pathway through KEGG orthologs, so not all of it need apply to this organism.
Only part of this genome's gene assignments is listed here.
Class: Environmental Information Processing > Signal transduction

Interactions and regulation (reference wiring, genes placed by orthology)
* TGFB1/TGFB2/TGFB3 activates TGFBR1/TGFBR2/126044671 [TGFBR2].
* TGFBR1/TGFBR2/126044671 [TGFBR2] activates SMAD3.
* ADP activates STK11.
* STK11 activates PRKAA1 group (PRKAA1, PRKAA2, PRKAG2, 126035282 [PRKAA], 126035404 [PRKAA]) and FOXO1 group (FOXO1, FOXO3, FOXO4, FOXO6) by phosphorylation.
* PRKAA1 group activates FOXO1 group by phosphorylation.
* AMP activates STK11.
* MAPK8/MAPK10/MAPK9 activates FOXO1 group by phosphorylation.
* STK4 activates FOXO1 group by phosphorylation.
* NLK inhibits FOXO1 group by phosphorylation.
* IGF1 activates IGF1R.
* IGF1R activates IRS1/IRS2.
* IRS1/IRS2 activates PIK3CD group (PIK3CD, PIK3CB, PIK3CA, PIK3R1, PIK3R2, PIK3R3).
* PIK3CD group activates Phosphatidylinositol-3,4,5-trisphosphate.
* Phosphatidylinositol-3,4,5-trisphosphate activates PDPK1.
* PDPK1 activates CHUK/IKBKB, AKT2/AKT1/AKT3 and SGK1/SGK2/SGK3 by phosphorylation.
* SGK1/SGK2/SGK3 inhibits FOXO1 group by phosphorylation.
* AKT2/AKT1/AKT3 activates CHUK/IKBKB by phosphorylation.
* AKT2/AKT1/AKT3 inhibits FOXO1 group by phosphorylation.
* CHUK/IKBKB inhibits FOXO1 group by phosphorylation.
* CHUK/IKBKB inhibits PTEN.
* PTEN inhibits Phosphatidylinositol-3,4,5-trisphosphate by dephosphorylation.
* INS activates INSR.
* INSR activates IRS1/IRS2.
* SETD7 inhibits FOXO1 group by methylation.
* L-Glutamate activates GRM1.
* GRM1 binds HOMER2/126035332 [HOMER] and AGAP2.
* HOMER2/126035332 [HOMER] indirectly activates PIK3CD group.
* AGAP2 indirectly activates PIK3CD group.
* IL6 indirectly activates STAT3.
* STAT3 activates FOXO1 group.
* IL10 indirectly activates STAT3.
* CSNK1E activates FOXO1 group by phosphorylation.
* MAPK11 group (MAPK11, MAPK12, MAPK13, 126052499 [P38]) activates FOXO1 group by phosphorylation.
* CDK2 inhibits FOXO1 group by phosphorylation.
* PRMT1 activates FOXO1 group by methylation.
* USP7 inhibits FOXO1 group.
* FOXO1 group induces expression of CCNB1/CCNB2/CCNB3, CCND1/CCND2, CCNG2, 126036301 [CDKN2B], CDKN1A, CDKN1B, RBL2, PLK1 group (PLK1, PLK2, PLK3, PLK4), FASLG, BCL2L11, TNFSF10, BCL6, BNIP3, ATG12, GABARAP/GABARAPL2/126047768 [GABARAP], CAT, SOD2, ATM, PCK2/PCK1, G6PC3/G6PC1/G6PC2, IL7R, KLF2, S1PR1/S1PR4, RAG2 and FBXO25/FBXO32.
* EGF activates EGFR.
* EGFR activates GRB2.
* GRB2 activates SOS1/SOS2.
* SOS1/SOS2 activates HRAS/KRAS/NRAS.
* HRAS/KRAS/NRAS activates BRAF/RAF1.
* BRAF/RAF1 activates MAP2K1/MAP2K2 by phosphorylation.
* MAP2K1/MAP2K2 activates MAPK1 by phosphorylation.
* MAPK1 inhibits FOXO1 group by phosphorylation.

Genes
* PIK3CD (126038725): phosphatidylinositol 4,5-bisphosphate 3-kinase catalytic subunit delta isoform isoform X1 [K00922; EC 2.7.1.153]
* PIK3CB (126039498): phosphatidylinositol 4,5-bisphosphate 3-kinase catalytic subunit beta isoform [K00922; EC 2.7.1.153]
* PIK3CA (126039662): phosphatidylinositol 4,5-bisphosphate 3-kinase catalytic subunit alpha isoform [K00922; EC 2.7.1.153]
* G6PC3 (126036913): glucose-6-phosphatase 3 [K01084; EC 3.1.3.9]
* G6PC1 (126038241): glucose-6-phosphatase catalytic subunit 1 [K01084; EC 3.1.3.9]
* G6PC2 (126038590): glucose-6-phosphatase 2 [K01084; EC 3.1.3.9]
* PTEN (126042675): phosphatidylinositol 3,4,5-trisphosphate 3-phosphatase and dual-specificity protein phosphatase PTEN [K01110; EC 3.1.3.16, 3.1.3.48, 3.1.3.67]
* PCK2 (126037266): phosphoenolpyruvate carboxykinase [GTP], mitochondrial-like [K01596; EC 4.1.1.32]
* PCK1 (126045437): phosphoenolpyruvate carboxykinase, cytosolic [GTP] [K01596; EC 4.1.1.32]
* CDK2 (126046462): cyclin-dependent kinase 2 [K02206; EC 2.7.11.22]
* PIK3R1 (126035899): phosphatidylinositol 3-kinase regulatory subunit alpha isoform X1 [K02649]
* PIK3R2 (126041847): phosphatidylinositol 3-kinase regulatory subunit beta [K02649]
* PIK3R3 (126041935): phosphatidylinositol 3-kinase regulatory subunit gamma isoform X1 [K02649]
* HRAS (126047240): GTPase HRas [K02833]
* SOS1 (126046031): son of sevenless homolog 1 isoform X1 [K03099]
* SOS2 (126050725): son of sevenless homolog 2 [K03099]
* CAT (126046986): catalase [K03781; EC 1.11.1.6]
* SKP2 (126036152): S-phase kinase-associated protein 2 isoform X1 [K03875]
* S1PR1 (126041699): sphingosine 1-phosphate receptor 1 [K04288]
* S1PR4 (126042241): sphingosine 1-phosphate receptor 4 [K04293]
* EGF (126044935): pro-epidermal growth factor isoform X1 [K04357]
* EGFR (126045454): epidermal growth factor receptor isoform X1 [K04361; EC 2.7.10.1]
* GRB2 (126044146): growth factor receptor-bound protein 2 [K04364]
* BRAF (126047628): serine/threonine-protein kinase B-raf isoform X1 [K04365; EC 2.7.11.1]
* RAF1 (126049891): RAF proto-oncogene serine/threonine-protein kinase isoform X1 [K04366; EC 2.7.11.1]
* MAP2K1 (126043484): dual specificity mitogen-activated protein kinase kinase 1 [K04368; EC 2.7.12.2]
* MAP2K2 (126041897): dual specificity mitogen-activated protein kinase kinase 2 [K04369; EC 2.7.12.2]
* MAPK1 (126040843): mitogen-activated protein kinase 1 [K04371; EC 2.7.11.24]
* TGFBR2 (126037839): TGF-beta receptor type-2 isoform X1 [K04388; EC 2.7.11.30]
* 126044671: TGF-beta receptor type-2-like [K04388; EC 2.7.11.30]
* FASLG (126042346): tumor necrosis factor ligand superfamily member 6 [K04389]
* STK4 (126045821): serine/threonine kinase 4 [K04411]
* MAPK8 (126042643): mitogen-activated protein kinase 8 isoform X1 [K04440; EC 2.7.11.24]
* MAPK10 (126044892): mitogen-activated protein kinase 10 isoform X1 [K04440; EC 2.7.11.24]
* MAPK9 (126050836): mitogen-activated protein kinase 9 isoform X1 [K04440; EC 2.7.11.24]
* MAPK11 (126044349): mitogen-activated protein kinase 11 [K04441; EC 2.7.11.24]
* MAPK12 (126044350): mitogen-activated protein kinase 12 isoform X1 [K04441; EC 2.7.11.24]
* MAPK13 (126052497): mitogen-activated protein kinase 13 isoform X1 [K04441; EC 2.7.11.24]
* 126052499: mitogen-activated protein kinase 14 isoform X1 [K04441; EC 2.7.11.24]
* AKT2 (126036142): RAC-beta serine/threonine-protein kinase [K04456; EC 2.7.11.1]
* AKT1 (126050514): RAC-alpha serine/threonine-protein kinase isoform X1 [K04456; EC 2.7.11.1]
* AKT3 (126051764): RAC-gamma serine/threonine-protein kinase isoform X1 [K04456; EC 2.7.11.1]
* CHUK (126043236): inhibitor of nuclear factor kappa-B kinase subunit alpha isoform X1 [K04467; EC 2.7.11.10]
* NLK (126039159): serine/threonine-protein kinase NLK isoform X1 [K04468; EC 2.7.11.24]
* CREBBP (126033988): CREB-binding protein isoform X1 [K04498; EC 2.3.1.48]
* EP300 (126047822): histone acetyltransferase p300 [K04498; EC 2.3.1.48]
* CCND1 (126046852): G1/S-specific cyclin-D1 [K04503]
* INS (126047226): insulin [K04526]
* INSR (126042384): insulin receptor isoform X1 [K04527; EC 2.7.10.1]
* SOD2 (126039059): superoxide dismutase [Mn], mitochondrial [K04564; EC 1.15.1.1]
* GRM1 (126038614): metabotropic glutamate receptor 1 isoform X1 [K04603]
* TGFBR1 (126048765): TGF-beta receptor type-1 [K04674; EC 2.7.11.30]
* 126036301: cyclin-dependent kinase inhibitor 2B [K04685]
* STAT3 (126038238): signal transducer and activator of transcription 3 isoform X1 [K04692]
* TNFSF10 (126039139): tumor necrosis factor ligand superfamily member 10 [K04721]
* ATM (126048517): serine-protein kinase ATM isoform X1 [K04728; EC 2.7.11.1]
* IL7R (126036529): interleukin 7 receptor [K05072]
* IGF1R (126043427): insulin-like growth factor 1 receptor isoform X1 [K05087; EC 2.7.10.1]
* IL6 (126037943): interleukin 6 [K05405]
* IL10 (126052461): interleukin-10 [K05443]
* IGF1 (126048035): insulin-like growth factor I [K05459]
* CCNB1 (126035998): G2/mitotic-specific cyclin-B1 [K05868]
* PDPK1 (126033889): 3-phosphoinositide-dependent protein kinase 1 isoform X1 [K06276; EC 2.7.11.1]
* CDKN1B (126048008): cyclin-dependent kinase inhibitor 1B [K06624]
* CDKN1A (126052251): cyclin-dependent kinase inhibitor 1 [K06625]
* PLK1 (126034161): serine/threonine-protein kinase PLK1 [K06631; EC 2.7.11.21]
* MDM2 (126034595): E3 ubiquitin-protein ligase Mdm2 isoform X1 [K06643; EC 2.3.2.27]
* IRS2 (126052839): LOW QUALITY PROTEIN: insulin receptor substrate 2 [K07187]
* 126035282: 5'-AMP-activated protein kinase catalytic subunit alpha-1-like isoform X1 [K07198; EC 2.7.11.31]
* 126035404: LOW QUALITY PROTEIN: 5'-AMP-activated protein kinase catalytic subunit alpha-1-like [K07198; EC 2.7.11.31]
* PRKAA1 (126035818): 5'-AMP-activated protein kinase catalytic subunit alpha-1 isoform X1 [K07198; EC 2.7.11.31]
* PRKAA2 (126042390): 5'-AMP-activated protein kinase catalytic subunit alpha-2 isoform X1 [K07198; EC 2.7.11.31]
* PRKAG2 (126038046): 5'-AMP-activated protein kinase subunit gamma-2 [K07200]
* FOXO1 (126045202): forkhead box protein O1 [K07201]
* IKBKB (126051568): inhibitor of nuclear factor kappa-B kinase subunit beta isoform X1 [K07209; EC 2.7.11.10]
* STK11 (126041753): serine/threonine-protein kinase STK11 isoform X1 [K07298; EC 2.7.11.1]
* KRAS (126047787): GTPase KRas [K07827]
* NRAS (126051882): GTPase NRas [K07828]
* ATG12 (126036195): ubiquitin-like protein ATG12 [K08336]
* GABARAP (126034646): gamma-aminobutyric acid receptor-associated protein [K08341]
* GABARAPL2 (126040417): gamma-aminobutyric acid receptor-associated protein-like 2 [K08341]
* 126047768: gamma-aminobutyric acid receptor-associated protein-like 1 [K08341]
* PLK2 (126036308): serine/threonine-protein kinase PLK2 [K08861; EC 2.7.11.21]
* PLK3 (126042164): serine/threonine-protein kinase PLK3 isoform X1 [K08862; EC 2.7.11.21]
* PLK4 (126044951): serine/threonine-protein kinase PLK4 isoform X1 [K08863; EC 2.7.11.21]
* CSNK1E (126047813): casein kinase I isoform X1 [K08960; EC 2.7.11.1]
* FOXG1 (126049296): forkhead box protein G1 [K09385]
* FOXO3 (126046131): forkhead box protein O3 [K09408]
* CCNG2 (126044794): cyclin G2 [K10146]
* CCND2 (126047911): G1/S-specific cyclin-D2 [K10151]
* FBXO25 (126046350): F-box only protein 25 isoform X1 [K10305]
* FBXO32 (126046506): F-box only protein 32 [K10305]
* RAG2 (126049492): recombination-activating protein 2 [K10988]
* SIRT1 (126042538): NAD-dependent protein deacetylase sirtuin-1 isoform X1 [K11411; EC 2.3.1.286]
* SETD7 (126044801): histone-lysine N-methyltransferase SETD7 [K11431; EC 2.1.1.364]
* PRMT1 (126034890): protein arginine N-methyltransferase 1 isoform X1 [K11434; EC 2.1.1.319]
* USP7 (126053386): ubiquitin carboxyl-terminal hydrolase 7 [K11838; EC 3.4.19.12]
* FOXO4 (126050120): forkhead box protein O4 [K12358]
* SGK1 (126038455): serine/threonine-protein kinase Sgk1 isoform X1 [K13302; EC 2.7.11.1]
* SGK2 (126045615): serine/threonine-protein kinase Sgk2 isoform X1 [K13303; EC 2.7.11.1]
* SGK3 (126051042): serine/threonine-protein kinase Sgk3 isoform X1 [K13304; EC 2.7.11.1]
* TGFB1 (126036615): transforming growth factor beta-1 proprotein isoform X1 [K13375]
* TGFB2 (126052724): transforming growth factor beta-2 [K13376]
* TGFB3 (126049246): transforming growth factor beta-3 [K13377]
* 126035332: homer protein homolog 1-like isoform X1 [K15010]
* HOMER2 (126043732): homer protein homolog 2 isoform X1 [K15010]
* BNIP3 (126042979): BCL2/adenovirus E1B 19 kDa protein-interacting protein 3 [K15464]
* BCL6 (126039597): B-cell lymphoma 6 protein [K15618]
* IRS1 (126039537): insulin receptor substrate 1 [K16172]
* RBL2 (126041290): retinoblastoma-like protein 2 isoform X1 [K16332]
* BCL2L11 (126038606): Bcl-2-like protein 11 [K16341]
* KLF2 (126042161): Krueppel-like factor 2 [K17845]
* FOXO6 (126046990): forkhead box protein O6 [K17847]
* AGAP2 (126037402): Arf-GAP with GTPase, ANK repeat and PH domain-containing protein 2 [K17848]
* CCNB2 (126043964): G2/mitotic-specific cyclin-B2 [K21770]
* CCNB3 (126050361): G2/mitotic-specific cyclin-B3 [K21771]
* SMAD3 (126043772): mothers against decapentaplegic homolog 3 [K23605]
